Peptidoglycan biosynthesis in Bacillus yapensis

Class: Cell wall biogenesis. Proteins placed by automatic annotation (unreviewed entries).

Member: D-alanine--D-alanine ligase (EC 6.3.2.4). Genes: ddl (EKG37_17190, A0A431VZ02)
  2 D-alanine + ATP = D-alanyl-D-alanine + ADP + phosphate + H(+) [RHEA:11224]
Member: UDP-N-acetylmuramate dehydrogenase (EC 1.3.1.98). Genes: murB (EKG37_02370, A0A3S0J0R0)
  UDP-N-acetyl-alpha-D-muramate + NADP(+) = UDP-N-acetyl-3-O-(1-carboxyvinyl)-alpha-D-glucosamine + NADPH + H(+) [RHEA:12248]
Member: glutamate racemase (EC 5.1.1.3). Genes: racE (EKG37_19425, A0A3S0JRE6)
  L-glutamate = D-glutamate [RHEA:12813]
Member: UDP-N-acetylmuramoyl-L-alanine--D-glutamate ligase (EC 6.3.2.9). Genes: murD (EKG37_09860, A0A431WAX4)
  UDP-N-acetyl-alpha-D-muramoyl-L-alanine + D-glutamate + ATP = UDP-N-acetyl-alpha-D-muramoyl-L-alanyl-D-glutamate + ADP + phosphate + H(+) [RHEA:16429]
Member: UDP-N-acetylglucosamine 1-carboxyvinyltransferase (EC 2.5.1.7). Genes: murA (EKG37_07890, A0A3S0KRT8), murA (EKG37_08110, A0A3S0RP22)
  phosphoenolpyruvate + UDP-N-acetyl-alpha-D-glucosamine = UDP-N-acetyl-3-O-(1-carboxyvinyl)-alpha-D-glucosamine + phosphate [RHEA:18681]
Member: UDP-N-acetylmuramate--L-alanine ligase (EC 6.3.2.8). Genes: murC (EKG37_14820, A0A3S0IR35)
  UDP-N-acetyl-alpha-D-muramate + L-alanine + ATP = UDP-N-acetyl-alpha-D-muramoyl-L-alanine + ADP + phosphate + H(+) [RHEA:23372]
Member: UDP-N-acetylmuramoyl-L-alanyl-D-glutamate--2,6-diaminopimelate ligase (EC 6.3.2.13). Genes: murE (EKG37_09845, A0A3S0LCV1)
  UDP-N-acetyl-alpha-D-muramoyl-L-alanyl-D-glutamate + meso-2,6-diaminopimelate + ATP = UDP-N-acetyl-alpha-D-muramoyl-L-alanyl-gamma-D-glutamyl-meso-2,6-diaminopimelate + ADP + phosphate + H(+) [RHEA:23676]
Member: UDP-N-acetylmuramoyl-tripeptide--D-alanyl-D-alanine ligase (EC 6.3.2.10). Genes: murF (EKG37_17195, A0A3S0KDQ0), murF (EKG37_07315, A0A431WER2)
  D-alanyl-D-alanine + UDP-N-acetyl-alpha-D-muramoyl-L-alanyl-gamma-D-glutamyl-meso-2,6-diaminopimelate + ATP = UDP-N-acetyl-alpha-D-muramoyl-L-alanyl-gamma-D-glutamyl-meso-2,6-diaminopimeloyl-D-alanyl-D-alanine + ADP + phosphate + H(+) [RHEA:28374]
Member: phospho-N-acetylmuramoyl-pentapeptide-transferase (EC 2.7.8.13). Genes: mraY (EKG37_09855, A0A3S0IH27)
  UDP-N-acetyl-alpha-D-muramoyl-L-alanyl-gamma-D-glutamyl-meso-2,6-diaminopimeloyl-D-alanyl-D-alanine + di-trans,octa-cis-undecaprenyl phosphate = di-trans,octa-cis-undecaprenyl diphospho-N-acetyl-alpha-D-muramoyl-L-alanyl-D-glutamyl-meso-2,6-diaminopimeloyl-D-alanyl-D-alanine + UMP [RHEA:28386]
Member: undecaprenyldiphospho-muramoylpentapeptide beta-N-acetylglucosaminyltransferase (EC 2.4.1.227). Genes: murG (EKG37_02365, A0A3S0RSV8)
  di-trans,octa-cis-undecaprenyl diphospho-N-acetyl-alpha-D-muramoyl-L-alanyl-D-glutamyl-meso-2,6-diaminopimeloyl-D-alanyl-D-alanine + UDP-N-acetyl-alpha-D-glucosamine = di-trans,octa-cis-undecaprenyl diphospho-[N-acetyl-alpha-D-glucosaminyl-(1->4)]-N-acetyl-alpha-D-muramoyl-L-alanyl-D-glutamyl-meso-2,6-diaminopimeloyl-D-alanyl-D-alanine + UDP + H(+) [RHEA:31227]
Other members. Genes: EKG37_15775 (A0A3S0I7F7), EKG37_19685 (A0A3S0I8I9), EKG37_09840 (A0A3S0IF22), EKG37_06825 (A0A3S0IJJ2), EKG37_05230 (A0A3S0KPE6), EKG37_04310 (A0A3S0LHV4), EKG37_22755 (A0A431VQX6), EKG37_12720 (A0A431W4L8), EKG37_09835 (A0A431WAC4), EKG37_07760 (A0A431WC60), EKG37_06820 (A0A431WEF5), amj (EKG37_07305, A0A431WFC0), EKG37_05660 (A0A431WIW5)
